Coenzyme F420 biosynthesis in Kitasatospora acidiphila

Class: Cofactor biosynthesis. Proteins placed by automatic annotation (unreviewed entries).

Member: phosphoenolpyruvate guanylyltransferase (EC 2.7.7.105). Genes: cofC (E6W39_15200, A0A540W2U5)
  phosphoenolpyruvate + GTP + H(+) = enolpyruvoyl-2-diphospho-5'-guanosine + diphosphate [RHEA:30519]
